A KEGG organism pathway
Organism: Candidatus Beckwithbacteria bacterium GW2011_GWC1_49_16 (Prokaryotes > Bacteria > Bacteria incertae sedis > Bacteria candidate phyla)
Derived from the reference map by orthology, which does not show that the pathway is active here.

## Reactions
1D-myo-Inositol 3-phosphate => myo-Inositol. 1D-myo-Inositol 3-phosphate + H2O <=> myo-Inositol + Orthophosphate (R01187, EC 3.1.3.25). Catalysed by myo-inositol-1(or 4)-monophosphatase: UY43_C0001G0880.
Inositol 1-phosphate => myo-Inositol. Inositol 1-phosphate + H2O <=> myo-Inositol + Orthophosphate (R01185, EC 3.1.3.25). Catalysed by myo-inositol-1(or 4)-monophosphatase: UY43_C0001G0880.
Glycerone phosphate => D-Glyceraldehyde 3-phosphate. D-Glyceraldehyde 3-phosphate <=> Glycerone phosphate (R01015, EC 5.3.1.1). Catalysed by triosephosphate isomerase (TIM): UY43_C0001G0873, UY43_C0001G1094.
myo-Inositol 4-phosphate => myo-Inositol. myo-Inositol 4-phosphate + H2O <=> myo-Inositol + Orthophosphate (R01186, EC 3.1.3.25). Catalysed by myo-inositol-1(or 4)-monophosphatase: UY43_C0001G0880.

This pathway is Inositol phosphate metabolism - Candidatus Beckwithbacteria bacterium GW2011_GWC1_49_16.
KEGG pathway mib00562
Class: Metabolism > Carbohydrate metabolism
